Pyruvate metabolism in Streptomyces zinciresistens K42
Subsystem of EMBL GEMs Streptomyces zinciresistens K42, a genome-scale metabolic model of Streptomyces zinciresistens K42. It holds 12 reactions and 13 genes.
The model file names no subsystems; reactions are grouped by the subsystem or pathway that their identifiers have in BiGG, VMH, KEGG or MetaCyc, so a group may be only a fragment of its pathway.

1. Acetate kinase (ACKr), EC 2.7.2.15
   Acetate + ATP ⇌ Acetyl phosphate + ADP  (cytosol)
   Genes: WP_007495805.1

2. Phosphotransacetylase (PTAr), EC 2.3.1.8
   Acetyl-CoA + Phosphate ⇌ Acetyl phosphate + CoA  (cytosol)
   Genes: WP_007495803.1

3. Acetyl-CoA synthetase (ACS), EC 6.2.1.1
   Acetate + ATP + CoA → Acetyl-CoA + AMP + Diphosphate  (cytosol)
   Genes: WP_007492007.1 or WP_007497071.1

4. Acetaldehyde dehydrogenase (acetylating) (ACALD), EC 1.2.1.10
   Acetaldehyde + CoA + NAD+ ⇌ Acetyl-CoA + H+ + NADH  (cytosol)
   Genes: WP_007494109.1

5. Aldose reductase (acetol) (ALR3)
   Acetol + H+ + NADPH → (S)-Propane-1,2-diol + NADP+  (cytosol)

6. D-Lactaldehyde NAD+ oxidoreductase (glutathione-formylating) (LALDO)
   Reduced glutathione + D-Lactaldehyde + NAD+ ⇌ H+ + (R)-S-Lactoylglutathione + NADH  (cytosol)
   Genes: WP_007501414.1 or WP_007504771.1

7. L LACD (L_LACD)
   L-Lactate + 2 Ferricytochrome c → Pyruvate + 2 Ferrocytochrome c C42H53FeN8O6S2  (cytosol)
   Genes: WP_007500807.1

8. Pyruvate flavodoxin oxidoreductase (PFOR), EC 1.2.7.-, 1.2.7.1
   CoA + H+ + Pyruvate + Flavodoxin (oxidized) - obsolete → Acetyl-CoA + CO2 + Flavodoxin (reduced) - obsolete  (cytosol)
   Genes: WP_007499795.1 and WP_007504160.1

9. Pyruvate decarboxylase (PYRDC), EC 4.1.1.1
   H+ + Pyruvate → Acetaldehyde + CO2  (cytosol)
   Genes: WP_007501414.1

10. Alcohol dehydrogenase  reverse rxn  acetaldehyde   ethanol (ALCD2ir), EC 1.1.1.71
   Acetaldehyde + H+ + NADH → Ethanol + NAD+  (cytosol)
   Genes: WP_007493890.1

11. Alcohol dehydrogenase (ethanol) (ALCD2x), EC 1.1.1.71
   Ethanol + NAD+ ⇌ Acetaldehyde + H+ + NADH  (cytosol)
   Genes: WP_007493890.1 or WP_007499687.1 or WP_007501414.1

12. Oxaloacetate decarboxylase (OAADC), EC 4.1.1.3
   H+ + Oxaloacetate → CO2 + Pyruvate  (cytosol)
   Genes: WP_007498000.1